Organism: Chondrus crispus
Source: MapMan bin assignment (Mercator4 X4, Ensembl Plants 39)

Adenosine deamination (2):
CHC_T00003929001, CHC_T00001334001

MapMan bin: RNA processing > RNA editing
Identifier: 16.6
Parent bin: RNA processing
Child terms with annotated genes: RNA processing > RNA editing > adenosine deamination (2)
